# Cytoskeleton organisation > microtubular network > microtubule dynamics > cortical microtubule organisation > Exocyst complex recruiting factor (VETH)

Organism: Durio zibethinus
Source: MapMan bin assignment (PLAZA 5.0)

Genes assigned to this bin (4):
Duzib093G0185 Duzib116G0257 Duzib147G0904 Duzib187G1539

Identifier: 20.1.5.4.1
Parent bin: Cytoskeleton organisation > microtubular network > microtubule dynamics > cortical microtubule organisation
